Pentose phosphate pathway in Aeromicrobium phragmitis

Class: Carbohydrate degradation. Proteins placed by automatic annotation (unreviewed entries).

Sub-pathway: D-glyceraldehyde 3-phosphate and beta-D-fructose 6-phosphate from D-ribose 5-phosphate and D-xylulose 5-phosphate (non-oxidative stage)
Step 2 of 3: transaldolase (EC 2.2.1.2). Genes: tal (D9V41_12360, A0A3L8PIX7)
  D-sedoheptulose 7-phosphate + D-glyceraldehyde 3-phosphate = D-erythrose 4-phosphate + beta-D-fructose 6-phosphate [RHEA:17053]

Sub-pathway: D-ribulose 5-phosphate from D-glucose 6-phosphate (oxidative stage)
Step 1 of 3: glucose-6-phosphate dehydrogenase (NADP(+)) (EC 1.1.1.49); glucose-6-phosphate dehydrogenase [NAD(P)(+)] (EC 1.1.1.363). Genes: zwf (D9V41_12350, A0A3L8PKN6), zwf (D9V41_01735, A0A3L8PRV3)
  D-glucose 6-phosphate + NADP(+) = 6-phospho-D-glucono-1,5-lactone + NADPH + H(+) [RHEA:15841]
Step 2 of 3: 6-phosphogluconolactonase (EC 3.1.1.31). Genes: pgl (D9V41_12340, A0A3L8PMK7)
  6-phospho-D-glucono-1,5-lactone + H2O = 6-phospho-D-gluconate + H(+) [RHEA:12556]
